One subsystem of EMBL GEMs Dethiobacter alkaliphilus AHT 1, a genome-scale metabolic model of Dethiobacter alkaliphilus AHT 1: 108 reactions and 11 genes.
The model file names no subsystems; reactions are grouped by the subsystem or pathway that their identifiers have in BiGG, VMH, KEGG or MetaCyc, so a group may be only a fragment of its pathway.

reaction | equation | compartment | EC | gene rule | PMID
2-acyl-glycerophospho-ethanolamine acyltransferase (n-C18:0) | 2-Acyl-sn-glycero-3-phosphoethanolamine (n-C18:0) + ATP + Octadecanoate (n-C18:0) => AMP + Phosphatidylethanolamine (dioctadecanoyl, n-C18:0) + Diphosphate | cytosol | 2.3.1.40 | - | -
Acyl-(acyl carrier protein):phosphate acyltransferase (C12:0) | Dodecanoyl-ACP (n-C12:0ACP) + H+ + Phosphate => Acyl carrier protein + Dodecanoly-phosphate (n-C12:0) | cytosol | - | WP_040378864.1 | -
Acyl-phosphate:glycerol-3-phosphate acyltransferase (C12:0) | Dodecanoly-phosphate (n-C12:0) + Glycerol 3-phosphate => 1-dodecanoyl-sn-glycerol 3-phosphate + H+ + Phosphate | cytosol | - | WP_008517283.1 | -
1-tetradecanoyl-sn-glycerol 3-phosphate O-acyltransferase (n-C12:0) | 1-dodecanoyl-sn-glycerol 3-phosphate + Dodecanoyl-ACP (n-C12:0ACP) => Acyl carrier protein + 1,2-didodecanoyl-sn-glycerol 3-phosphate | cytosol | 2.3.1.51 | - | -
CDP-diacylglycerol synthetase (n-C12:0) | CTP + H+ + 1,2-didodecanoyl-sn-glycerol 3-phosphate => CDP-1,2-didodecanoylglycerol + Diphosphate | cytosol | 2.7.7.41 | WP_008517757.1 or WP_008517780.1 | -
Phosphatidylglycerol synthase (n-C12:0) | CDP-1,2-didodecanoylglycerol + Glycerol 3-phosphate => CMP + H+ + Phosphatidylglycerophosphate (didodecanoyl, n-C12:0) | cytosol | 2.7.8.5 | - | -
Phosphatidylglycerol phosphate phosphatase (n-C14:0) | H2O + Phosphatidylglycerophosphate (didodecanoyl, n-C12:0) => Phosphatidylglycerol (didodecanoyl, n-C12:0) + Phosphate | cytosol | 3.1.3.27 | - | -
Phosphatidylserine syntase (n-C12:0) | CDP-1,2-didodecanoylglycerol + L-Serine => CMP + H+ + Phosphatidylserine (didodecanoyl, n-C12:0) | cytosol | 2.7.8.8 | WP_008513788.1 | -
Phosphatidylserine decarboxylase (n-C12:0) | H+ + Phosphatidylserine (didodecanoyl, n-C12:0) => CO2 + Phosphatidylethanolamine (didodecanoyl, n-C12:0) | cytosol | 4.1.1.65 | - | -
Acyl-(acyl carrier protein):phosphate acyltransferase (C14:0) | H+ + Myristoyl-ACP (n-C14:0ACP) + Phosphate => Acyl carrier protein + Tetradecanoyl-phosphate (n-C14:0) | cytosol | - | WP_040378864.1 | -
Acyl-phosphate:glycerol-3-phosphate acyltransferase (C14:0) | Glycerol 3-phosphate + Tetradecanoyl-phosphate (n-C14:0) => 1-tetradecanoyl-sn-glycerol 3-phosphate + H+ + Phosphate | cytosol | - | WP_008517283.1 | -
1-tetradecanoyl-sn-glycerol 3-phosphate O-acyltransferase (n-C14:0) | 1-tetradecanoyl-sn-glycerol 3-phosphate + Myristoyl-ACP (n-C14:0ACP) => Acyl carrier protein + 1,2-ditetradecanoyl-sn-glycerol 3-phosphate | cytosol | 2.3.1.51 | - | -
CDP-diacylglycerol synthetase (n-C14:0) | CTP + H+ + 1,2-ditetradecanoyl-sn-glycerol 3-phosphate => CDP-1,2-ditetradecanoylglycerol + Diphosphate | cytosol | 2.7.7.41 | WP_008517757.1 or WP_008517780.1 | -
Phosphatidylglycerol synthase (n-C14:0) | CDP-1,2-ditetradecanoylglycerol + Glycerol 3-phosphate => CMP + H+ + Phosphatidylglycerophosphate (ditetradecanoyl, n-C14:0) | cytosol | - | - | -
Phosphatidylglycerol phosphate phosphatase (n-C14:0) | H2O + Phosphatidylglycerophosphate (ditetradecanoyl, n-C14:0) => Phosphatidylglycerol (ditetradecanoyl, n-C14:0) + Phosphate | cytosol | - | - | -
Phosphatidylserine syntase (n-C14:0) | CDP-1,2-ditetradecanoylglycerol + L-Serine => CMP + H+ + Phosphatidylserine (ditetradecanoyl, n-C14:0) | cytosol | - | WP_008513788.1 | -
Phosphatidylserine decarboxylase (n-C14:0) | H+ + Phosphatidylserine (ditetradecanoyl, n-C14:0) => CO2 + Phosphatidylethanolamine (ditetradecanoyl, n-C14:0) | cytosol | - | - | -
Phosphatidate phosphatase (n-C14:0) | H2O + 1,2-ditetradecanoyl-sn-glycerol 3-phosphate => 1,2-Diacyl-sn-glycerol (ditetradecanoyl, n-C14:0) + Phosphate | cytosol | - | - | -
Diacylglycerol kinase (n-C14:0) | 1,2-Diacyl-sn-glycerol (ditetradecanoyl, n-C14:0) + ATP => ADP + H+ + 1,2-ditetradecanoyl-sn-glycerol 3-phosphate | cytosol | - | WP_008515286.1 | -
Acylphosphatase (C14:0) | H2O + Tetradecanoyl-phosphate (n-C14:0) => 2 H+ + Phosphate + Tetradecanoate (n-C14:0) | cytosol | - | WP_008516533.1 | -
Acyl-(acyl carrier protein):phosphate acyltransferase (C14:1) | H+ + Phosphate + Cis-tetradec-7-enoyl-[acyl-carrier protein] (n-C14:1) => Acyl carrier protein + Tetradecanoyl-phosphate (n-C14:1) | cytosol | - | WP_040378864.1 | -
Acyl-phosphate:glycerol-3-phosphate acyltransferase (C14:1) | Glycerol 3-phosphate + Tetradecanoyl-phosphate (n-C14:1) => 1-tetradec-7-enoyl-sn-glycerol 3-phosphate + H+ + Phosphate | cytosol | - | WP_008517283.1 | -
1-tetradec-7-enoyl-sn-glycerol 3-phosphate O-acyltransferase (n-C14:1) | 1-tetradec-7-enoyl-sn-glycerol 3-phosphate + Cis-tetradec-7-enoyl-[acyl-carrier protein] (n-C14:1) => Acyl carrier protein + 1,2-ditetradec-7-enoyl-sn-glycerol 3-phosphate | cytosol | 2.3.1.51 | - | -
CDP-diacylglycerol synthetase (n-C14:1) | CTP + H+ + 1,2-ditetradec-7-enoyl-sn-glycerol 3-phosphate => CDP-1,2-ditetradec-7-enoylglycerol + Diphosphate | cytosol | 2.7.7.41 | WP_008517757.1 | -
Phosphatidylserine syntase (n-C14:1) | CDP-1,2-ditetradec-7-enoylglycerol + L-Serine => CMP + H+ + Phosphatidylserine (ditetradec-7-enoyl, n-C14:1) | cytosol | - | WP_008513788.1 | -
Phosphatidylserine decarboxylase (n-C14:1) | H+ + Phosphatidylserine (ditetradec-7-enoyl, n-C14:1) => CO2 + Phosphatidylethanolamine (ditetradec-7-enoyl, n-C14:1) | cytosol | - | - | -
Acyl-(acyl carrier protein):phosphate acyltransferase (C16:0) | H+ + Palmitoyl-ACP (n-C16:0ACP) + Phosphate => Acyl carrier protein + Hexadecanoyl-phosphate (n-C16:0) | cytosol | - | WP_040378864.1 | -
Acyl-phosphate:glycerol-3-phosphate acyltransferase (C16:0) | Glycerol 3-phosphate + Hexadecanoyl-phosphate (n-C16:0) => 1-hexadecanoyl-sn-glycerol 3-phosphate + H+ + Phosphate | cytosol | - | WP_008517283.1 | -
1-hexadecanoyl-sn-glycerol 3-phosphate O-acyltransferase (n-C16:0) | 1-hexadecanoyl-sn-glycerol 3-phosphate + Palmitoyl-ACP (n-C16:0ACP) => Acyl carrier protein + 1,2-dihexadecanoyl-sn-glycerol 3-phosphate | cytosol | 2.3.1.51 | WP_008514850.1 | -
CDP-diacylglycerol synthetase (n-C16:0) | CTP + H+ + 1,2-dihexadecanoyl-sn-glycerol 3-phosphate => CDP-1,2-dihexadecanoylglycerol + Diphosphate | cytosol | 2.7.7.41 | WP_008517757.1 or WP_008517780.1 | -
Phosphatidylglycerol synthase (n-C16:0) | CDP-1,2-dihexadecanoylglycerol + Glycerol 3-phosphate => CMP + H+ + Phosphatidylglycerophosphate (dihexadecanoyl, n-C16:0) | cytosol | 2.7.8.5 | - | -
Phosphatidylglycerol phosphate phosphatase (n-C16:0) | H2O + Phosphatidylglycerophosphate (dihexadecanoyl, n-C16:0) => Phosphatidylglycerol (dihexadecanoyl, n-C16:0) + Phosphate | cytosol | 3.1.3.27 | - | -
Acylphosphatase (C16:0) | H2O + Hexadecanoyl-phosphate (n-C16:0) => 2 H+ + Hexadecanoate (n-C16:0) + Phosphate | cytosol | - | WP_008516533.1 | -
2-acyl-glycerophospho-ethanolamine acyltransferase (n-C16:0) | 2-Acyl-sn-glycero-3-phosphoethanolamine (n-C16:0) + ATP + Hexadecanoate (n-C16:0) => AMP + Phosphatidylethanolamine (dihexadecanoyl, n-C16:0) + Diphosphate | cytosol | 2.3.1.40 | - | -
Acyl-(acyl carrier protein):phosphate acyltransferase (C16:1) | H+ + Cis-hexadec-9-enoyl-[acyl-carrier protein] (n-C16:1) + Phosphate => Acyl carrier protein + Hexadecanoyl-phosphate (n-C16:1) | cytosol | - | WP_040378864.1 | -
Acyl-phosphate:glycerol-3-phosphate acyltransferase (C16:1) | Glycerol 3-phosphate + Hexadecanoyl-phosphate (n-C16:1) => 1-hexadec-9-enoyl-sn-glycerol 3-phosphate + H+ + Phosphate | cytosol | - | WP_008517283.1 | -
1-hexadec-7-enoyl-sn-glycerol 3-phosphate O-acyltransferase (n-C16:1) | 1-hexadec-9-enoyl-sn-glycerol 3-phosphate + Cis-hexadec-9-enoyl-[acyl-carrier protein] (n-C16:1) => Acyl carrier protein + 1,2-dihexadec-9-enoyl-sn-glycerol 3-phosphate | cytosol | 2.3.1.51 | WP_008514850.1 | -
CDP-diacylglycerol synthetase (n-C16:1) | CTP + H+ + 1,2-dihexadec-9-enoyl-sn-glycerol 3-phosphate => CDP-1,2-dihexadec-9-enoylglycerol + Diphosphate | cytosol | 2.7.7.41 | WP_008517757.1 or WP_008517780.1 | -
Phosphatidylserine syntase (n-C16:1) | CDP-1,2-dihexadec-9-enoylglycerol + L-Serine => CMP + H+ + Phosphatidylserine (dihexadec-9-enoyl, n-C16:1) | cytosol | 2.7.8.8 | WP_008513788.1 | -
Phosphatidylserine decarboxylase (n-C16:1) | H+ + Phosphatidylserine (dihexadec-9-enoyl, n-C16:1) => CO2 + Phosphatidylethanolamine (dihexadec-9enoyl, n-C16:1) | cytosol | 4.1.1.65 | - | -
Acylphosphatase (C16:1) | H2O + Hexadecanoyl-phosphate (n-C16:1) => 2 H+ + Hexadecenoate (n-C16:1) + Phosphate | cytosol | - | WP_008516533.1 | -
Acyl-(acyl carrier protein):phosphate acyltransferase (C18:0) | H+ + Octadecanoyl-ACP (n-C18:0ACP) + Phosphate => Acyl carrier protein + Octadecanoyl-phosphate (n-C18:0) | cytosol | - | WP_040378864.1 | -
Acyl-phosphate:glycerol-3-phosphate acyltransferase (C18:0) | Glycerol 3-phosphate + Octadecanoyl-phosphate (n-C18:0) => 1-octadecanoyl-sn-glycerol 3-phosphate + H+ + Phosphate | cytosol | - | WP_008517283.1 | -
1-octadecanoyl-sn-glycerol 3-phosphate O-acyltransferase (n-C18:0) | 1-octadecanoyl-sn-glycerol 3-phosphate + Octadecanoyl-ACP (n-C18:0ACP) => Acyl carrier protein + 1,2-dioctadecanoyl-sn-glycerol 3-phosphate | cytosol | 2.3.1.51 | WP_008514850.1 | -
CDP-diacylglycerol synthetase (n-C18:0) | CTP + H+ + 1,2-dioctadecanoyl-sn-glycerol 3-phosphate => CDP-1,2-dioctadecanoylglycerol + Diphosphate | cytosol | 2.7.7.41 | WP_008517757.1 or WP_008517780.1 | -
Phosphatidylglycerol synthase (n-C18:0) | CDP-1,2-dioctadecanoylglycerol + Glycerol 3-phosphate => CMP + H+ + Phosphatidylglycerophosphate (dioctadecanoyl, n-C18:0) | cytosol | 2.7.8.5 | - | -
Phosphatidylglycerol phosphate phosphatase (n-C18:0) | H2O + Phosphatidylglycerophosphate (dioctadecanoyl, n-C18:0) => Phosphatidylglycerol (dioctadecanoyl, n-C18:0) + Phosphate | cytosol | 3.1.3.27 | - | -
Acyl-(acyl carrier protein):phosphate acyltransferase (C18:1) | H+ + Cis-octadec-11-enoyl-[acyl-carrier protein] (n-C18:1) + Phosphate => Acyl carrier protein + Octadecanoyl-phosphate (n-C18:1) | cytosol | - | WP_040378864.1 | -
Acyl-phosphate:glycerol-3-phosphate acyltransferase (C18:1) | Glycerol 3-phosphate + Octadecanoyl-phosphate (n-C18:1) => 1-octadec-11-enoyl-sn-glycerol 3-phosphate + H+ + Phosphate | cytosol | - | WP_008517283.1 | -
1-octadec-7-enoyl-sn-glycerol 3-phosphate O-acyltransferase (n-C18:1) | 1-octadec-11-enoyl-sn-glycerol 3-phosphate + Cis-octadec-11-enoyl-[acyl-carrier protein] (n-C18:1) => Acyl carrier protein + 1,2-dioctadec-11-enoyl-sn-glycerol 3-phosphate | cytosol | 2.3.1.51 | WP_008514850.1 | -
CDP-diacylglycerol synthetase (n-C18:1) | CTP + H+ + 1,2-dioctadec-11-enoyl-sn-glycerol 3-phosphate => CDP-1,2-dioctadec-11-enoylglycerol + Diphosphate | cytosol | 2.7.7.41 | WP_008517757.1 or WP_008517780.1 | -
Phosphatidylglycerol synthase (n-C18:1) | CDP-1,2-dioctadec-11-enoylglycerol + Glycerol 3-phosphate => CMP + H+ + Phosphatidylglycerophosphate (dioctadec-11-enoyl, n-C18:1) | cytosol | 2.7.8.5 | - | -
Phosphatidylserine syntase (n-C18:1) | CDP-1,2-dioctadec-11-enoylglycerol + L-Serine => CMP + H+ + Phosphatidylserine (dioctadec-11-enoyl, n-C18:1) | cytosol | 2.7.8.8 | WP_008513788.1 | -
Phosphatidylserine decarboxylase (n-C18:1) | H+ + Phosphatidylserine (dioctadec-11-enoyl, n-C18:1) => CO2 + Phosphatidylethanolamine (dioctadec-11-enoyl, n-C18:1) | cytosol | 4.1.1.65 | - | -
Acylphosphatase (C18:1) | H2O + Octadecanoyl-phosphate (n-C18:1) => 2 H+ + Octadecenoate (n-C18:1) + Phosphate | cytosol | - | WP_008516533.1 | -
2-acyl-glycerophospho-glycerol acyltransferase (n-C18:1) | 2-Acyl-sn-glycero-3-phosphoglycerol (n-C18:1) + ATP + Octadecenoate (n-C18:1) => AMP + Phosphatidylglycerol (dioctadec-11-enoyl, n-C18:1) + Diphosphate | cytosol | - | - | -
Diacylglycerol kinase (n-C12:0) | 1,2-Diacyl-sn-glycerol (didodecanoyl, n-C12:0) + ATP => ADP + H+ + 1,2-didodecanoyl-sn-glycerol 3-phosphate | cytosol | - | WP_008515286.1 | -
Diacylglycerol kinase (n-C14:1) | 1,2-Diacyl-sn-glycerol (ditetradec-7-enoyl, n-C14:1) + ATP => ADP + H+ + 1,2-ditetradec-7-enoyl-sn-glycerol 3-phosphate | cytosol | - | WP_008515286.1 | -
Diacylglycerol kinase (n-C16:0) | 1,2-Diacyl-sn-glycerol (dihexadecanoyl, n-C16:0) + ATP => ADP + H+ + 1,2-dihexadecanoyl-sn-glycerol 3-phosphate | cytosol | 2.7.1.107 | WP_008515286.1 | -
Diacylglycerol kinase (n-C18:0) | 1,2-Diacyl-sn-glycerol (dioctadecanoyl, n-C18:0) + ATP => ADP + H+ + 1,2-dioctadecanoyl-sn-glycerol 3-phosphate | cytosol | - | WP_008515286.1 | -
Diacylglycerol kinase (n-C18:1) | 1,2-Diacyl-sn-glycerol (dioctadec-11-enoyl, n-C18:1) + ATP => ADP + H+ + 1,2-dioctadec-11-enoyl-sn-glycerol 3-phosphate | cytosol | - | WP_008515286.1 | -
Glycerol-3-phosphate acyltransferase (C12:0) | Dodecanoyl-ACP (n-C12:0ACP) + Glycerol 3-phosphate => 1-dodecanoyl-sn-glycerol 3-phosphate + Acyl carrier protein | cytosol | 2.3.1.15 | WP_040378864.1 | -
Glycerol-3-phosphate acyltransferase (C14:0) | Glycerol 3-phosphate + Myristoyl-ACP (n-C14:0ACP) => 1-tetradecanoyl-sn-glycerol 3-phosphate + Acyl carrier protein | cytosol | 2.3.1.15 | WP_040378864.1 | -
Glycerol-3-phosphate acyltransferase (C16:0) | Glycerol 3-phosphate + Palmitoyl-ACP (n-C16:0ACP) => 1-hexadecanoyl-sn-glycerol 3-phosphate + Acyl carrier protein | cytosol | 2.3.1.15 | WP_040378864.1 | -
Glycerol-3-phosphate acyltransferase (C16:1) | Glycerol 3-phosphate + Cis-hexadec-9-enoyl-[acyl-carrier protein] (n-C16:1) => 1-hexadec-9-enoyl-sn-glycerol 3-phosphate + Acyl carrier protein | cytosol | 2.3.1.15 | WP_040378864.1 | -
Glycerol-3-phosphate acyltransferase (C18:0) | Glycerol 3-phosphate + Octadecanoyl-ACP (n-C18:0ACP) => 1-octadecanoyl-sn-glycerol 3-phosphate + Acyl carrier protein | cytosol | 2.3.1.15 | WP_040378864.1 | -
Glycerol-3-phosphate acyltransferase (C18:1) | Glycerol 3-phosphate + Cis-octadec-11-enoyl-[acyl-carrier protein] (n-C18:1) => 1-octadec-11-enoyl-sn-glycerol 3-phosphate + Acyl carrier protein | cytosol | 2.3.1.15 | WP_040378864.1 | -
Glycerol-3-phosphate dehydrogenase (NAD) | Glycerol 3-phosphate + NAD+ <=> Dihydroxyacetone phosphate + H+ + NADH | cytosol | 1.1.1.94 | WP_008517251.1 or WP_008517281.1 | -
Phosphatidate phosphatase (periplasmic, n-C12:0) | H2O + 1,2-didodecanoyl-sn-glycerol 3-phosphate => 1,2-Diacyl-sn-glycerol (didodecanoyl, n-C12:0) + Phosphate | periplasm | - | - | -
Phosphatidate phosphatase (periplasmic, n-C14:1) | H2O + 1,2-ditetradec-7-enoyl-sn-glycerol 3-phosphate => 1,2-Diacyl-sn-glycerol (ditetradec-7-enoyl, n-C14:1) + Phosphate | periplasm | - | - | -
Phosphatidate phosphatase (periplasmic, n-C16:0) | H2O + 1,2-dihexadecanoyl-sn-glycerol 3-phosphate => 1,2-Diacyl-sn-glycerol (dihexadecanoyl, n-C16:0) + Phosphate | periplasm | 3.1.3.4 | - | -
Phosphatidate phosphatase (periplasmic, n-C18:0) | H2O + 1,2-dioctadecanoyl-sn-glycerol 3-phosphate => 1,2-Diacyl-sn-glycerol (dioctadecanoyl, n-C18:0) + Phosphate | periplasm | - | - | -
Phosphatidate phosphatase (periplasmic, n-C18:1) | H2O + 1,2-dioctadec-11-enoyl-sn-glycerol 3-phosphate => 1,2-Diacyl-sn-glycerol (dioctadec-11-enoyl, n-C18:1) + Phosphate | periplasm | - | - | -
Phosphatidylglycerol phosphate phosphatase (periplasm, n-C14:0) | H2O + Phosphatidylglycerophosphate (didodecanoyl, n-C12:0) => Phosphatidylglycerol (didodecanoyl, n-C12:0) + Phosphate | periplasm | 3.1.3.27 | - | -
Phospholipase A2 (phosphatidylglycerol, n-C12:0) (periplasm) | H2O + Phosphatidylglycerol (didodecanoyl, n-C12:0) => 1-Acyl-sn-glycero-3-phosphoglycerol (n-C12:0) + Dodecanoate (n-C12:0) + H+ | periplasm | - | - | -
Lysophospholipase L1 (2-acylglycerophosphoglycerol, n-C12:0) (periplasm) | 1-Acyl-sn-glycero-3-phosphoglycerol (n-C12:0) + H2O => Dodecanoate (n-C12:0) + Glycerophosphoglycerol + H+ | periplasm | - | WP_008514464.1 | -
Glycerophosphodiester phosphodiesterase (Glycerophosphoglycerol) | Glycerophosphoglycerol + H2O => Glycerol + Glycerol 3-phosphate + H+ | periplasm | 3.1.4.46 | - | -
Phosphatidylglycerol phosphate phosphatase (periplasm, n-C14:0) | H2O + Phosphatidylglycerophosphate (ditetradecanoyl, n-C14:0) => Phosphatidylglycerol (ditetradecanoyl, n-C14:0) + Phosphate | periplasm | - | - | -
Phospholipase A2 (phosphatidylglycerol, n-C14:0) (periplasm) | H2O + Phosphatidylglycerol (ditetradecanoyl, n-C14:0) => 1-Acyl-sn-glycero-3-phosphoglycerol (n-C14:0) + H+ + Tetradecanoate (n-C14:0) | periplasm | - | - | -
Lysophospholipase L1 (2-acylglycerophosphoglycerol, n-C14:0) (periplasm) | 1-Acyl-sn-glycero-3-phosphoglycerol (n-C14:0) + H2O => Glycerophosphoglycerol + H+ + Tetradecanoate (n-C14:0) | periplasm | - | WP_008514464.1 | -
Phosphatidylglycerol phosphate phosphatase (periplasm, n-C16:0) | H2O + Phosphatidylglycerophosphate (dihexadecanoyl, n-C16:0) => Phosphatidylglycerol (dihexadecanoyl, n-C16:0) + Phosphate | periplasm | 3.1.3.27 | - | -
Phospholipase A2 (phosphatidylglycerol, n-C16:0) (periplasm) | H2O + Phosphatidylglycerol (dihexadecanoyl, n-C16:0) => 1-Acyl-sn-glycero-3-phosphoglycerol (n-C16:0) + H+ + Hexadecanoate (n-C16:0) | periplasm | - | - | -
Lysophospholipase L1 (2-acylglycerophosphoglycerol, n-C16:0) (periplasm) | 1-Acyl-sn-glycero-3-phosphoglycerol (n-C16:0) + H2O => Glycerophosphoglycerol + H+ + Hexadecanoate (n-C16:0) | periplasm | - | WP_008514464.1 | -
Phosphatidylglycerol phosphate phosphatase (periplasm, n-C18:0) | H2O + Phosphatidylglycerophosphate (dioctadecanoyl, n-C18:0) => Phosphatidylglycerol (dioctadecanoyl, n-C18:0) + Phosphate | periplasm | 3.1.3.27 | - | -
Phospholipase A2 (phosphatidylglycerol, n-C18:0) (periplasm) | H2O + Phosphatidylglycerol (dioctadecanoyl, n-C18:0) => 1-Acyl-sn-glycero-3-phosphoglycerol (n-C18:0) + H+ + Octadecanoate (n-C18:0) | periplasm | - | - | -
Lysophospholipase L1 (2-acylglycerophosphoglycerol, n-C18:0) (periplasm) | 1-Acyl-sn-glycero-3-phosphoglycerol (n-C18:0) + H2O => Glycerophosphoglycerol + H+ + Octadecanoate (n-C18:0) | periplasm | - | WP_008514464.1 | -
Phosphatidylglycerol phosphate phosphatase (periplasm, n-C18:1) | H2O + Phosphatidylglycerophosphate (dioctadec-11-enoyl, n-C18:1) => Phosphatidylglycerol (dioctadec-11-enoyl, n-C18:1) + Phosphate | periplasm | 3.1.3.27 | - | -
Phospholipase A1 (phosphatidylglycerol, n-C18:1) (periplasm) | H2O + Phosphatidylglycerol (dioctadec-11-enoyl, n-C18:1) => 2-Acyl-sn-glycero-3-phosphoglycerol (n-C18:1) + H+ + Octadecenoate (n-C18:1) | periplasm | - | - | -
Phospholipase A2 (phosphatidylglycerol, n-C18:1) (periplasm) | H2O + Phosphatidylglycerol (dioctadec-11-enoyl, n-C18:1) => 1-Acyl-sn-glycero-3-phosphoglycerol (n-C18:1) + H+ + Octadecenoate (n-C18:1) | periplasm | - | - | -
Lysophospholipase L1 (2-acylglycerophosphoglycerol, n-C18:1) (periplasm) | 1-Acyl-sn-glycero-3-phosphoglycerol (n-C18:1) + H2O => Glycerophosphoglycerol + H+ + Octadecenoate (n-C18:1) | periplasm | - | WP_008514464.1 | -
Phospholipase A1 (phosphatidylethanolamine, n-C16:0) (periplasm) | H2O + Phosphatidylethanolamine (dihexadecanoyl, n-C16:0) => 2-Acyl-sn-glycero-3-phosphoethanolamine (n-C16:0) + H+ + Hexadecanoate (n-C16:0) | periplasm | 3.1.1.32 | - | -
Phospholipase A1 (phosphatidylethanolamine, n-C18:0) (periplasm) | H2O + Phosphatidylethanolamine (dioctadecanoyl, n-C18:0) => 2-Acyl-sn-glycero-3-phosphoethanolamine (n-C18:0) + H+ + Octadecanoate (n-C18:0) | periplasm | 3.1.1.32 | - | -
Phospholipase A2 (phosphatidate, n-C12:0) (periplasm) | H2O + 1,2-didodecanoyl-sn-glycerol 3-phosphate => 1-dodecanoyl-sn-glycerol 3-phosphate + Dodecanoate (n-C12:0) + H+ | periplasm | 3.1.1.4 | - | -
Lysophospholipase L1 (2-acylglycerophosphotidate, n-C12:0) (periplasm) | 1-dodecanoyl-sn-glycerol 3-phosphate + H2O => Dodecanoate (n-C12:0) + Glycerol 3-phosphate + H+ | periplasm | 3.1.1.5 | WP_008514464.1 | -
Phospholipase A2 (phosphatidate, n-C14:0) (periplasm) | H2O + 1,2-ditetradecanoyl-sn-glycerol 3-phosphate => 1-tetradecanoyl-sn-glycerol 3-phosphate + H+ + Tetradecanoate (n-C14:0) | periplasm | 3.1.1.4 | - | -
Lysophospholipase L1 (2-acylglycerophosphotidate, n-C14:0) (periplasm) | 1-tetradecanoyl-sn-glycerol 3-phosphate + H2O => Glycerol 3-phosphate + H+ + Tetradecanoate (n-C14:0) | periplasm | 3.1.1.5 | WP_008514464.1 | -
Phospholipase A2 (phosphatidate, n-C16:1) (periplasm) | H2O + 1,2-dihexadec-9-enoyl-sn-glycerol 3-phosphate => 1-hexadec-9-enoyl-sn-glycerol 3-phosphate + H+ + Hexadecenoate (n-C16:1) | periplasm | - | - | -
Lysophospholipase L1 (2-acylglycerophosphotidate, n-C16:1) (periplasm) | 1-hexadec-9-enoyl-sn-glycerol 3-phosphate + H2O => Glycerol 3-phosphate + H+ + Hexadecenoate (n-C16:1) | periplasm | - | WP_008514464.1 | -
Phospholipase A2 (phosphatidylethanolamine, n-C12:0) (periplasm) | H2O + Phosphatidylethanolamine (didodecanoyl, n-C12:0) => 1-Acyl-sn-glycero-3-phosphoethanolamine (n-C12:0) + Dodecanoate (n-C12:0) + H+ | periplasm | - | - | -
Lysophospholipase L1 (2-acylglycerophosphoethanolamine, n-C12:0) (periplasm) | 1-Acyl-sn-glycero-3-phosphoethanolamine (n-C12:0) + H2O => Dodecanoate (n-C12:0) + Sn-Glycero-3-phosphoethanolamine + H+ | periplasm | - | WP_008514464.1 | -
Phospholipase A2 (phosphatidylethanolamine, n-C14:0) (periplasm) | H2O + Phosphatidylethanolamine (ditetradecanoyl, n-C14:0) => 1-Acyl-sn-glycero-3-phosphoethanolamine (n-C14:0) + H+ + Tetradecanoate (n-C14:0) | periplasm | - | - | -
Lysophospholipase L1 (2-acylglycerophosphoethanolamine, n-C14:0) (periplasm) | 1-Acyl-sn-glycero-3-phosphoethanolamine (n-C14:0) + H2O => Sn-Glycero-3-phosphoethanolamine + H+ + Tetradecanoate (n-C14:0) | periplasm | - | WP_008514464.1 | -
Phospholipase A2 (phosphatidylethanolamine, n-C14:1) (periplasm) | H2O + Phosphatidylethanolamine (ditetradec-7-enoyl, n-C14:1) => 1-Acyl-sn-glycero-3-phosphoethanolamine (n-C14:1) + H+ + Tetradecenoate (n-C14:1) | periplasm | - | - | -
Lysophospholipase L1 (2-acylglycerophosphoethanolamine, n-C14:1) (periplasm) | 1-Acyl-sn-glycero-3-phosphoethanolamine (n-C14:1) + H2O => Sn-Glycero-3-phosphoethanolamine + H+ + Tetradecenoate (n-C14:1) | periplasm | - | WP_008514464.1 | -
Phospholipase A2 (phosphatidylethanolamine, n-C16:1) (periplasm) | H2O + Phosphatidylethanolamine (dihexadec-9enoyl, n-C16:1) => 1-Acyl-sn-glycero-3-phosphoethanolamine (n-C16:1) + H+ + Hexadecenoate (n-C16:1) | periplasm | - | - | -
Lysophospholipase L1 (2-acylglycerophosphoethanolamine, n-C16:1) (periplasm) | 1-Acyl-sn-glycero-3-phosphoethanolamine (n-C16:1) + H2O => Sn-Glycero-3-phosphoethanolamine + H+ + Hexadecenoate (n-C16:1) | periplasm | - | WP_008514464.1 | -
Phospholipase A2 (phosphatidylethanolamine, n-C18:1) (periplasm) | H2O + Phosphatidylethanolamine (dioctadec-11-enoyl, n-C18:1) => 1-Acyl-sn-glycero-3-phosphoethanolamine (n-C18:1) + H+ + Octadecenoate (n-C18:1) | periplasm | - | - | -
Lysophospholipase L1 (2-acylglycerophosphoethanolamine, n-C18:1) (periplasm) | 1-Acyl-sn-glycero-3-phosphoethanolamine (n-C18:1) + H2O => Sn-Glycero-3-phosphoethanolamine + H+ + Octadecenoate (n-C18:1) | periplasm | - | WP_008514464.1 | -

Genes: WP_040378864.1, WP_008514850.1, WP_008517283.1, WP_008516533.1, WP_008515286.1, WP_008517757.1, WP_008517780.1, WP_008517251.1, WP_008517281.1, WP_008514464.1, WP_008513788.1

Subsystem: Glycerophospholipid metabolism